Protein homeostasis > protein quality control > mitochondrial Hsp70 chaperone system > nucleotide exchange factor (MGE)
Marchantia polymorpha, MapMan bin assignment (MapMan store resource 538)

Identifier: 19.1.3.3
Parent bin: Protein homeostasis > protein quality control > mitochondrial Hsp70 chaperone system

Genes assigned to this bin (1):
- mapoly0067s0028
